Tetrahydrofolate interconversion in Paraflavitalea soli

Class: One-carbon metabolism. Proteins placed by automatic annotation (unreviewed entries).

Member: glycine hydroxymethyltransferase (EC 2.1.2.1). Genes: glyA (D3H65_28750, A0A3B7MXC7)
  (6R)-5,10-methylene-5,6,7,8-tetrahydrofolate + glycine + H2O = (6S)-5,6,7,8-tetrahydrofolate + L-serine [RHEA:15481]
Member: methylenetetrahydrofolate reductase (NADH) (EC 1.5.1.54); methylenetetrahydrofolate reductase [NAD(P)H] (EC 1.5.1.20). Genes: metF (D3H65_24510, A0A3B7MVA6)
  (6S)-5-methyl-5,6,7,8-tetrahydrofolate + NAD(+) = (6R)-5,10-methylene-5,6,7,8-tetrahydrofolate + NADH + H(+) [RHEA:19821]
Member: methylenetetrahydrofolate dehydrogenase (NADP(+)) (EC 1.5.1.5); methenyltetrahydrofolate cyclohydrolase (EC 3.5.4.9). Genes: folD (D3H65_29320, A0A3B7MX90)
  (6R)-5,10-methylene-5,6,7,8-tetrahydrofolate + NADP(+) = (6R)-5,10-methenyltetrahydrofolate + NADPH [RHEA:22812]
  (6R)-5,10-methenyltetrahydrofolate + H2O = (6R)-10-formyltetrahydrofolate + H(+) [RHEA:23700]
Other members. Genes: D3H65_10065 (A0A3B7MLW3)
